One subsystem of Hypericibacter-adhaerens (paromita98/RECONSTRUCTION-OF-GENOME-SCALE-METABOLIC-MODEL), a genome-scale metabolic model of Hypericibacter adhaerens: 4 reactions and 1 gene.

1. myristate-[acyl-carrier-protein] ligase, EC 6.2.1.20
   ATP + ACP + Myristic acid → PPi + H+ + AMP + Myristoyl-ACP  (cytosol)
   Genes: NZ_CP042582_1_1000635_997306

2. laurate-[acyl-carrier-protein] ligase, EC 6.2.1.20
   ATP + ACP + ddca → PPi + H+ + AMP + Dodecanoyl-ACP  (cytosol)
   Genes: NZ_CP042582_1_1000635_997306

3. acyl-[acyl-carrier-protein] synthetase  (n-C10:0), EC 6.2.1.20
   ATP + ACP + Decanoate → PPi + H+ + AMP + Decanoyl-ACP  (cytosol)
   Genes: NZ_CP042582_1_1000635_997306

4. acyl-[acyl-carrier-protein] synthetase  (n-C8:0), EC 6.2.1.20
   ATP + ACP + octanoate → PPi + H+ + AMP + Octanoyl-ACP  (cytosol)
   Genes: NZ_CP042582_1_1000635_997306

Subsystem: alkane biosynthesis I